Organism: Aminipila terrae. Proteins placed by automatic annotation (unreviewed entries).

Member: tRNA-guanosine(34) preQ1 transglycosylase (EC 2.4.2.29). Genes: tgt (Ami3637_00405, A0A6P1M8J5)
  7-aminomethyl-7-carbaguanine + guanosine(34) in tRNA = 7-aminomethyl-7-carbaguanosine(34) in tRNA + guanine [RHEA:24104]
Member: S-adenosylmethionine:tRNA ribosyltransferase-isomerase (EC 2.4.99.17). Genes: queA (Ami3637_00410, A0A6P1M8W7)
  7-aminomethyl-7-carbaguanosine(34) in tRNA + S-adenosyl-L-methionine = epoxyqueuosine(34) in tRNA + adenine + L-methionine + 2 H(+) [RHEA:32155]

Pathway: tRNA-queuosine biosynthesis (trna modification) in Aminipila terrae.
